Organism: Zostera marina
Source: MapMan bin assignment (PLAZA 5.0)

Genes assigned to this bin (3):
- Zosma01g10380
- Zosma03g25530
- Zosma06g13210

MapMan bin: Protein biosynthesis > ribosome biogenesis > small ribosomal subunit (SSU) > SSU proteome > component RPS3
Identifier: 17.1.3.1.3
Parent bin: Protein biosynthesis > ribosome biogenesis > small ribosomal subunit (SSU) > SSU proteome
